A KEGG organism pathway
Organism: Pyricularia oryzae (Eukaryotes > Fungi > Ascomycetes > Sordariomycetes)
Genes are placed on KEGG's reference pathway by orthology. The organism may not use every step.

## Genes
- MGG_04714: DNA-directed RNA polymerase II subunit RPB2 [K03010; EC 2.7.7.6]
- MGG_04652: DNA-directed RNA polymerase II largest subunit [K03006; EC 2.7.7.6]
- MGG_03215: DNA-directed RNA polymerase II subunit RPB3 [K03011]
- MGG_02463: hypothetical protein [K03008]
- MGG_04508: hypothetical protein [K03012]
- MGG_17442: hypothetical protein [K03015]
- MGG_07391: hypothetical protein [K03017]
- MGG_06984: DNA-directed RNA polymerase III subunit RPC2 [K03021; EC 2.7.7.6]
- MGG_04477: DNA-directed RNA polymerase III subunit RPC1 [K03018; EC 2.7.7.6]
- MGG_06311: DNA-directed RNA polymerase I and III polypeptide [K03020]
- MGG_09284: DNA-directed RNA polymerase I and III subunit RPAC1 [K03027]
- MGG_03225: hypothetical protein [K03023]
- MGG_09265: hypothetical protein [K03026]
- MGG_08694: hypothetical protein [K14721]
- MGG_10446: DNA-directed RNA polymerase III subunit RPC6 [K03025]
- MGG_10697: hypothetical protein [K03024]
- MGG_10830: DNA-directed RNA polymerase III polypeptide [K03022]
- MGG_06677: hypothetical protein [K25304]
- MGG_03072: DNA-directed RNA polymerase III subunit RPC10 [K03019]
- MGG_01572: DNA-directed RNA polymerase I subunit RPA2 [K03002; EC 2.7.7.6]
- MGG_01158: DNA-directed RNA polymerase I subunit RPA1 [K02999; EC 2.7.7.6]
- MGG_07394: hypothetical protein [K03000]
- MGG_10674: hypothetical protein [K03004]
- MGG_06381: hypothetical protein [K03005]
- MGG_06083: DNA-directed RNA polymerase I [K03013]
- MGG_05321: DNA-directed RNA polymerase I [K03014]
- MGG_07080: UDP-glucose 4-epimerase Gal10 [K03016]
- MGG_11667: hypothetical protein [K03009]
- MGG_15646: DNA-directed RNA polymerase N/8 kDa subunit [K03007]

This pathway is RNA polymerase - Pyricularia oryzae.
KEGG pathway mgr03020
Class: Genetic Information Processing > Transcription
